# DNA damage response > DNA damage sensing and signalling > DNA damage checkpoint activation > ATR-ATRIP DNA damage sensor complex > kinase component ATR

Organism: Setaria viridis
Source: MapMan bin assignment (PLAZA 5.0)

Genes assigned to this bin (1):
- LOC117852245 (serine/threonine-protein kinase ATR)

Identifier: 14.1.3.1.1
Parent bin: DNA damage response > DNA damage sensing and signalling > DNA damage checkpoint activation > ATR-ATRIP DNA damage sensor complex
